Fatty acid biosynthesis - Nonomuraea fuscirosea
KEGG pathway nfs00061
Organism: Nonomuraea fuscirosea (Prokaryotes > Bacteria > Actinomycetota > Nonomuraea)
The steps and any description are KEGG's general ones. This genome's genes are matched to them by orthology.
Class: Metabolism > Lipid metabolism

[Fatty acid biosynthesis, initiation (module M00082, complete in this genome)]
Step 1: Acetyl-CoA <=> Malonyl-CoA. ATP + Acetyl-CoA + HCO3- <=> ADP + Orthophosphate + Malonyl-CoA (R00742, EC 6.4.1.2). Catalysed by acetyl-CoA carboxylase, biotin carboxylase subunit: OIE67_00140; acetyl-CoA carboxylase biotin carboxyl carrier protein: OIE67_00145; acetyl-CoA/propionyl-CoA/long-chain acyl-CoA carboxylase, biotin carboxylase, biotin carboxyl carrier protein: OIE67_40955; acetyl-CoA/propionyl-CoA carboxylase carboxyl transferase subunit: OIE67_06700, OIE67_22425.
Step 2: Malonyl-CoA => Malonyl-[acyl-carrier protein]. Malonyl-CoA + Acyl-carrier protein <=> CoA + Malonyl-[acyl-carrier protein] (R01626, EC 2.3.1.39). Catalysed by [acyl-carrier-protein] S-malonyltransferase: OIE67_06720, OIE67_22400.
Step 3: From the substrate of step 1: Acetyl-CoA => Acetyl-[acyl-carrier protein]. Reaction R01624. No gene is listed for this step.
Step 4: Acetyl-[acyl-carrier protein] + Malonyl-[acyl-carrier protein] => Acetoacetyl-[acp]. Acetyl-[acyl-carrier protein] + Malonyl-[acyl-carrier protein] <=> Acetoacetyl-[acp] + CO2 + Acyl-carrier protein (R04355, EC 2.3.1.179). Catalysed by 3-oxoacyl-[acyl-carrier-protein] synthase II: fabF (OIE67_06705), OIE67_18350, OIE67_47840.
- Alternative to steps 3-4: Acetyl-CoA + Malonyl-[acyl-carrier protein] => Acetoacetyl-[acp]. Acetyl-CoA + Malonyl-[acyl-carrier protein] <=> Acetoacetyl-[acp] + CoA + CO2 (R10707, EC 2.3.1.180). Catalysed by 3-oxoacyl-[acyl-carrier-protein] synthase III: OIE67_06715, OIE67_09760, OIE67_09800, OIE67_29965, OIE67_52185.

[Further reactions]
- Acetoacetyl-[acp] <=> (3R)-3-Hydroxybutanoyl-[acyl-carrier protein]. (3R)-3-Hydroxybutanoyl-[acyl-carrier protein] + NADP+ <=> Acetoacetyl-[acp] + NADPH + H+ (R04533, EC 1.1.1.100). Catalysed by 3-oxoacyl-[acyl-carrier protein] reductase: OIE67_05405, OIE67_06210, OIE67_10075, OIE67_11195, OIE67_11460, fabG (OIE67_13045), OIE67_17810, OIE67_22280, OIE67_23115, OIE67_31705, OIE67_36195, OIE67_39110, OIE67_41775, OIE67_53075, OIE67_53660.
- Butyryl-[acp] + Malonyl-[acyl-carrier protein] => 3-Oxohexanoyl-[acp]. Butyryl-[acp] + Malonyl-[acyl-carrier protein] <=> 3-Oxohexanoyl-[acp] + CO2 + Acyl-carrier protein (R04952, EC 2.3.1.179). Catalysed by 3-oxoacyl-[acyl-carrier-protein] synthase II: fabF, OIE67_18350, OIE67_47840.
- 3-Oxohexanoyl-[acp] <=> (3R)-3-Hydroxyhexanoyl-[acyl-carrier protein]. (3R)-3-Hydroxyhexanoyl-[acyl-carrier protein] + NADP+ <=> 3-Oxohexanoyl-[acp] + NADPH + H+ (R04953, EC 1.1.1.100). Catalysed by 3-oxoacyl-[acyl-carrier protein] reductase: OIE67_05405, OIE67_06210, OIE67_10075, OIE67_11195, OIE67_11460, fabG, OIE67_17810, OIE67_22280, OIE67_23115, OIE67_31705, OIE67_36195, OIE67_39110, OIE67_41775, OIE67_53075, OIE67_53660.
- Hexanoyl-[acp] + Malonyl-[acyl-carrier protein] => 3-Oxooctanoyl-[acp]. Hexanoyl-[acp] + Malonyl-[acyl-carrier protein] <=> 3-Oxooctanoyl-[acp] + CO2 + Acyl-carrier protein (R04957, EC 2.3.1.179). Catalysed by 3-oxoacyl-[acyl-carrier-protein] synthase II: fabF, OIE67_18350, OIE67_47840.
- 3-Oxooctanoyl-[acp] <=> (3R)-3-Hydroxyoctanoyl-[acyl-carrier protein]. (3R)-3-Hydroxyoctanoyl-[acyl-carrier protein] + NADP+ <=> 3-Oxooctanoyl-[acp] + NADPH + H+ (R04536, EC 1.1.1.100). Catalysed by 3-oxoacyl-[acyl-carrier protein] reductase: OIE67_05405, OIE67_06210, OIE67_10075, OIE67_11195, OIE67_11460, fabG, OIE67_17810, OIE67_22280, OIE67_23115, OIE67_31705, OIE67_36195, OIE67_39110, OIE67_41775, OIE67_53075, OIE67_53660.
- Octanoyl-[acp] + Malonyl-[acyl-carrier protein] => 3-Oxodecanoyl-[acp]. Octanoyl-[acp] + Malonyl-[acyl-carrier protein] <=> 3-Oxodecanoyl-[acp] + CO2 + Acyl-carrier protein (R04960, EC 2.3.1.179). Catalysed by 3-oxoacyl-[acyl-carrier-protein] synthase II: fabF, OIE67_18350, OIE67_47840.
- 3-Oxodecanoyl-[acp] <=> (3R)-3-Hydroxydecanoyl-[acyl-carrier protein]. (3R)-3-Hydroxydecanoyl-[acyl-carrier protein] + NADP+ <=> 3-Oxodecanoyl-[acp] + NADPH (R04534, EC 1.1.1.100). Catalysed by 3-oxoacyl-[acyl-carrier protein] reductase: OIE67_05405, OIE67_06210, OIE67_10075, OIE67_11195, OIE67_11460, fabG, OIE67_17810, OIE67_22280, OIE67_23115, OIE67_31705, OIE67_36195, OIE67_39110, OIE67_41775, OIE67_53075, OIE67_53660.
- Decanoyl-[acp] + Malonyl-[acyl-carrier protein] => 3-Oxododecanoyl-[acp]. Decanoyl-[acp] + Malonyl-[acyl-carrier protein] <=> 3-Oxododecanoyl-[acp] + CO2 + Acyl-carrier protein (R04963, EC 2.3.1.179). Catalysed by 3-oxoacyl-[acyl-carrier-protein] synthase II: fabF, OIE67_18350, OIE67_47840.
- 3-Oxododecanoyl-[acp] <=> (3R)-3-Hydroxydodecanoyl-[acyl-carrier protein]. (3R)-3-Hydroxydodecanoyl-[acyl-carrier protein] + NADP+ <=> 3-Oxododecanoyl-[acp] + NADPH + H+ (R04964, EC 1.1.1.100). Catalysed by 3-oxoacyl-[acyl-carrier protein] reductase: OIE67_05405, OIE67_06210, OIE67_10075, OIE67_11195, OIE67_11460, fabG, OIE67_17810, OIE67_22280, OIE67_23115, OIE67_31705, OIE67_36195, OIE67_39110, OIE67_41775, OIE67_53075, OIE67_53660.
- Dodecanoyl-[acyl-carrier protein] + Malonyl-[acyl-carrier protein] => 3-Oxotetradecanoyl-[acp]. Dodecanoyl-[acyl-carrier protein] + Malonyl-[acyl-carrier protein] <=> 3-Oxotetradecanoyl-[acp] + CO2 + Acyl-carrier protein (R04726, EC 2.3.1.179). Catalysed by 3-oxoacyl-[acyl-carrier-protein] synthase II: fabF, OIE67_18350, OIE67_47840.
- 3-Oxotetradecanoyl-[acp] <=> (3R)-3-Hydroxytetradecanoyl-[acyl-carrier protein]. (3R)-3-Hydroxytetradecanoyl-[acyl-carrier protein] + NADP+ <=> 3-Oxotetradecanoyl-[acp] + NADPH + H+ (R04566, EC 1.1.1.100). Catalysed by 3-oxoacyl-[acyl-carrier protein] reductase: OIE67_05405, OIE67_06210, OIE67_10075, OIE67_11195, OIE67_11460, fabG, OIE67_17810, OIE67_22280, OIE67_23115, OIE67_31705, OIE67_36195, OIE67_39110, OIE67_41775, OIE67_53075, OIE67_53660.
- Tetradecanoyl-[acp] + Malonyl-[acyl-carrier protein] => 3-Oxohexadecanoyl-[acp]. Tetradecanoyl-[acp] + Malonyl-[acyl-carrier protein] <=> 3-Oxohexadecanoyl-[acp] + CO2 + Acyl-carrier protein (R04968, EC 2.3.1.179). Catalysed by 3-oxoacyl-[acyl-carrier-protein] synthase II: fabF, OIE67_18350, OIE67_47840.
- 3-Oxohexadecanoyl-[acp] <=> (3R)-3-Hydroxypalmitoyl-[acyl-carrier protein]. (3R)-3-Hydroxypalmitoyl-[acyl-carrier protein] + NADP+ <=> 3-Oxohexadecanoyl-[acp] + NADPH + H+ (R04543, EC 1.1.1.100). Catalysed by 3-oxoacyl-[acyl-carrier protein] reductase: OIE67_05405, OIE67_06210, OIE67_10075, OIE67_11195, OIE67_11460, fabG, OIE67_17810, OIE67_22280, OIE67_23115, OIE67_31705, OIE67_36195, OIE67_39110, OIE67_41775, OIE67_53075, OIE67_53660.
- Hexadecanoic acid => Palmitoyl-CoA. ATP + Hexadecanoic acid + CoA <=> AMP + Palmitoyl-CoA + Diphosphate (R01280, EC 6.2.1.3). Catalysed by long-chain-fatty-acid---CoA ligase: OIE67_03635, OIE67_06280, OIE67_07200, OIE67_08525, OIE67_20195, OIE67_26600, OIE67_28855, OIE67_39845, OIE67_39920, OIE67_49735, OIE67_51785.
- Acyl-[acyl-carrier protein] + Malonyl-[acyl-carrier protein] => 3-Oxoacyl-[acyl-carrier protein]. Acyl-[acyl-carrier protein] + Malonyl-[acyl-carrier protein] <=> 3-Oxoacyl-[acyl-carrier protein] + CO2 + Acyl-carrier protein (R02768, EC 2.3.1.179). Catalysed by 3-oxoacyl-[acyl-carrier-protein] synthase II: fabF, OIE67_18350, OIE67_47840.
- 3-Oxoacyl-[acyl-carrier protein] <=> (3R)-3-Hydroxyacyl-[acyl-carrier protein]. (3R)-3-Hydroxyacyl-[acyl-carrier protein] + NADP+ <=> 3-Oxoacyl-[acyl-carrier protein] + NADPH + H+ (R02767, EC 1.1.1.100). Catalysed by 3-oxoacyl-[acyl-carrier protein] reductase: OIE67_05405, OIE67_06210, OIE67_10075, OIE67_11195, OIE67_11460, fabG, OIE67_17810, OIE67_22280, OIE67_23115, OIE67_31705, OIE67_36195, OIE67_39110, OIE67_41775, OIE67_53075, OIE67_53660.
- Hexadecanoyl-[acp] + Malonyl-[acyl-carrier protein] => 3-Oxostearoyl-[acp]. Hexadecanoyl-[acp] + Malonyl-[acyl-carrier protein] <=> 3-Oxostearoyl-[acp] + Acyl-carrier protein + CO2 (R07762, EC 2.3.1.179). Catalysed by 3-oxoacyl-[acyl-carrier-protein] synthase II: fabF, OIE67_18350, OIE67_47840.
- 3-Oxostearoyl-[acp] <=> (3R)-3-Hydroxyoctadecanoyl-[acyl-carrier protein]. 3-Oxostearoyl-[acp] + NADPH + H+ <=> (3R)-3-Hydroxyoctadecanoyl-[acyl-carrier protein] + NADP+ (R07763, EC 1.1.1.100). Catalysed by 3-oxoacyl-[acyl-carrier protein] reductase: OIE67_05405, OIE67_06210, OIE67_10075, OIE67_11195, OIE67_11460, fabG, OIE67_17810, OIE67_22280, OIE67_23115, OIE67_31705, OIE67_36195, OIE67_39110, OIE67_41775, OIE67_53075, OIE67_53660.
- Octadecanoyl-[acyl-carrier protein] => Oleoyl-[acyl-carrier protein]. Octadecanoyl-[acyl-carrier protein] + 2 Reduced ferredoxin + Oxygen + 2 H+ <=> Oleoyl-[acyl-carrier protein] + 2 Oxidized ferredoxin + 2 H2O (R03370, EC 1.14.19.2). Catalysed by acyl-[acyl-carrier protein] desaturase: OIE67_26485.
- Hexadecanoyl-[acp] => Hexadecenoyl-[acyl-carrier protein]. Hexadecanoyl-[acp] + 2 Reduced ferredoxin + Oxygen + 2 H+ <=> Hexadecenoyl-[acyl-carrier protein] + 2 Oxidized ferredoxin + 2 H2O (R08161, EC 1.14.19.2). Catalysed by acyl-[acyl-carrier protein] desaturase: OIE67_26485.
- Long-chain fatty acid => Long-chain acyl-CoA. ATP + Long-chain fatty acid + CoA <=> AMP + Diphosphate + Long-chain acyl-CoA (R00390, EC 6.2.1.3). Catalysed by long-chain-fatty-acid---CoA ligase: OIE67_03635, OIE67_06280, OIE67_07200, OIE67_08525, OIE67_20195, OIE67_26600, OIE67_28855, OIE67_39845, OIE67_39920, OIE67_49735, OIE67_51785.

[Other genes on the map]
- OIE67_06710: acyl carrier protein [K02078]
- OIE67_09790: acyl carrier protein [K02078]
- OIE67_18345: phosphopantetheine-binding protein [K02078]
- OIE67_47835: acyl carrier protein [K02078]
- OIE67_35955: SDR family oxidoreductase [K28220; EC 1.1.-.-]

[Modules complete in this genome]
- beta-Oxidation, acyl-CoA synthesis (M00086)
- Fatty acid biosynthesis, initiation (M00082)
